Klebsiella oxytoca NCTC11356

Carbohydrate-active enzymes of this genome, by CAZy family (locus or protein name [GenBank protein]).
Taxonomy ID: 571
Lineage: cellular organisms; Bacteria; Pseudomonadati; Pseudomonadota; Gammaproteobacteria; Enterobacterales; Enterobacteriaceae; Klebsiella
Glycoside Hydrolases (GH) in 80 proteins; GlycosylTransferases (GT) in 45 proteins; Polysaccharide Lyases (PL) in 7 proteins; Carbohydrate Esterases (CE) in 5 proteins; Auxiliary Activitys (AA) in 1 proteins; Carbohydrate-Binding Modules (CBM) in 20 proteins

GH1
  NCTC11356_03309 (Bglc_2) [VDY52723.1]
  NCTC11356_03982 (Bglh_1) [VDY53849.1]
  NCTC11356_01619 (Bglc_1) [VDY51074.1]
  NCTC11356_04729 (Gmud_2) [VDY55144.1]
  NCTC11356_02009 (Bgla_1) [VDY51446.1]
  NCTC11356_04283 (Bgla_2) [VDY54426.1]
  NCTC11356_04510 (Bglh_2) [VDY54832.1]
  NCTC11356_04871 (Bgla_3) [VDY55392.1]
  NCTC11356_04527 (Gmud_1) [VDY54866.1]
GH2
  NCTC11356_05056 (EbgA) [VDY55737.1]
  NCTC11356_03195 (LacZ) [VDY52609.1]
GH3
  NCTC11356_03974 (BglX) [VDY53833.1]
  NCTC11356_02399 (NagZ) [VDY51823.1]
  NCTC11356_02592 (Bglb_1) [VDY52013.1]
  NCTC11356_03611 (Bglb_2) [VDY53154.1]
GH4
  NCTC11356_00717 (Chbf_1) [VDY50206.1]
  NCTC11356_03816 (MalH) [VDY53529.1]
  NCTC11356_00100 (BglT) [VDY49612.1]
  NCTC11356_00587 (MelA) [VDY50080.1]
  NCTC11356_02562 (Chbf_2) [VDY51986.1]
  NCTC11356_00020 (AglB) [VDY49535.1]
GH5+CBM35
  NCTC11356_04528 [VDY54867.1]
GH8
  NCTC11356_00230 [VDY49737.1]
  NCTC11356_00243 (BcsZ) [VDY49747.1]
GH13
  NCTC11356_03375 (TreS) [VDY52785.1]
  NCTC11356_03002 (TreY) [VDY52417.1]
  NCTC11356_03381 (PalI) [VDY52791.1]
  NCTC11356_00185 (MalS) [VDY49697.1]
  NCTC11356_03750 (AmyS) [VDY53412.1]
  NCTC11356_00719 (Trea_1) [VDY50208.1]
GH18
  NCTC11356_02517 (Chia1) [VDY51941.1]
GH18+CBM5
  NCTC11356_01732 (Chia_3) [VDY51186.1]
  NCTC11356_00998 (Chia_1) [VDY50474.1]
GH19
  NCTC11356_02056 [VDY51493.1]
GH19+CBM73
  NCTC11356_01211 (Chia_2) [VDY50681.1]
GH23
  NCTC11356_03616 (Emta_1) [VDY53164.1]
  NCTC11356_04949 (Emta_2) [VDY55541.1]
  NCTC11356_00967 (SlT) [VDY50445.1]
  NCTC11356_04358 (Mltf_2) [VDY54563.1]
  NCTC11356_00531 (Mltf_1) [VDY50026.1]
GH23+CBM50+CBM50
  NCTC11356_01246 (MltD) [VDY50709.1]
GH24
  NCTC11356_02480 [VDY51904.1]
  NCTC11356_00255 [VDY49759.1]
GH28
  NCTC11356_01343 (PehA) [VDY50804.1]
  NCTC11356_01589 (PehX) [VDY51044.1]
GH31
  NCTC11356_02014 (Yici_2) [VDY51451.1]
  NCTC11356_00098 (Yici_1) [VDY49610.1]
GH32
  NCTC11356_01624 (ScrB) [VDY51079.1]
  NCTC11356_04747 (SacA) [VDY55165.1]
GH33
  NCTC11356_03165 [VDY52579.1]
GH36
  NCTC11356_05479 (RafA) [VDY56411.1]
GH37
  NCTC11356_00257 (TreF) [VDY49761.1]
  NCTC11356_03615 (Trea_2) (fragment) [VDY53162.1]
GH42
  NCTC11356_01507 (BglY) [VDY50966.1]
GH43
  NCTC11356_01120 [VDY50592.1]
GH43+CBM91
  NCTC11356_05075 (Xynb_2) [VDY55775.1]
  NCTC11356_02654 (Xynb_1) [VDY52075.1]
GH53
  NCTC11356_01506 (GanB) [VDY50965.1]
GH63
  NCTC11356_05061 (YgjK) [VDY55747.1]
GH77
  NCTC11356_00364 (MalQ) [VDY49866.1]
GH78
  NCTC11356_02899 [VDY52316.1]
GH88
  NCTC11356_05495 (UgL) [VDY56443.1]
GH91
  NCTC11356_05473 [VDY56399.1]
GH102
  NCTC11356_04654 (MltA) [VDY55057.1]
GH103
  NCTC11356_04494 (MltB) [VDY54801.1]
GH105
  NCTC11356_03719 (YesR) [VDY53356.1]
GH108
  NCTC11356_00996 [VDY50472.1]
  NCTC11356_02761 [VDY52179.1]
  NCTC11356_02715 [VDY52135.1]
GH127
  NCTC11356_04153 [VDY54183.1]
GH186
  NCTC11356_02348 (MdoG) [VDY51774.1]
  NCTC11356_02838 (MdoD) [VDY52256.1]
GHnc
  NCTC11356_00186 [VDY49698.1]
  NCTC11356_02389 (YceG) [VDY51813.1]
GT2
  NCTC11356_02349 (MdoH) [VDY51775.1]
  NCTC11356_00241 (BcsA) [VDY49745.1]
  NCTC11356_01279 [VDY50741.1]
  NCTC11356_00143 (HyaD) [VDY49655.1]
  NCTC11356_00226 (AcsaB) [VDY49733.1]
  NCTC11356_00300 (ArnC) [VDY49803.1]
  NCTC11356_00141 [VDY49653.1]
  NCTC11356_00156 [VDY49668.1]
  NCTC11356_03874 (KfoC) (fragment) [VDY53640.1]
GT4
  NCTC11356_03860 (PimA) [VDY53613.1]
  NCTC11356_03882 (Mfpsa_2) [VDY53654.1]
  NCTC11356_03859 [VDY53611.1]
  NCTC11356_03881 (fragment) [VDY53652.1]
  NCTC11356_00144 [VDY49656.1]
  NCTC11356_03883 [VDY53656.1]
  NCTC11356_00145 (RfaG) [VDY49657.1]
  NCTC11356_01277 [VDY50739.1]
  NCTC11356_02220 (TagE) [VDY51653.1]
  NCTC11356_01278 (Glga_2) (fragment) [VDY50740.1]
GT4+GT4
  NCTC11356_03861 (Mfpsa_1) [VDY53615.1]
GT5
  NCTC11356_00353 (Glga_1) [VDY49855.1]
GT9
  NCTC11356_02506 [VDY51930.1]
  NCTC11356_00152 (RfaF) [VDY49664.1]
  NCTC11356_00148 [VDY49660.1]
  NCTC11356_00146 (RfaQ) [VDY49658.1]
  NCTC11356_00151 (RfaC) [VDY49663.1]
GT19
  NCTC11356_01207 (LpxB) [VDY50677.1]
GT20
  NCTC11356_03722 (OtsA) [VDY53362.1]
GT26
  NCTC11356_05365 (fragment) [VDY56215.1]
  NCTC11356_05364 (TagA) (fragment) [VDY56213.1]
GT28
  NCTC11356_01100 (MurG) (fragment) [VDY50573.1]
GT30
  NCTC11356_00142 (WaaA) [VDY49654.1]
GT35
  NCTC11356_00363 (Malp_2) [VDY49865.1]
  NCTC11356_00354 (Malp_1) [VDY49856.1]
GT51
  NCTC11356_05186 (Pbpd_2) [VDY55985.1]
  NCTC11356_00371 (MrcA) [VDY49873.1]
  NCTC11356_01173 (MrcB) [VDY50644.1]
  NCTC11356_04322 (Pbpd_1) [VDY54502.1]
GT56
  NCTC11356_05367 (WecF) [VDY56219.1]
GT73
  NCTC11356_00150 [VDY49662.1]
GT83
  NCTC11356_00303 (ArnT) [VDY49806.1]
GT119
  NCTC11356_01099 (FtsW) [VDY50572.1]
  NCTC11356_01792 (MrdB) (fragment) [VDY51243.1]
GT120
  NCTC11356_05366 [VDY56217.1]
GT121
  NCTC11356_00149 [VDY49661.1]
PL2
  NCTC11356_02283 [VDY51712.1]
PL9
  NCTC11356_05557 (PelX) [VDY56552.1]
PL17
  NCTC11356_03647 [VDY53224.1]
PL22
  NCTC11356_04744 [VDY55161.1]
  NCTC11356_04752 [VDY55171.1]
PL38
  NCTC11356_03646 [VDY53222.1]
  NCTC11356_03641 [VDY53212.1]
CE4
  NCTC11356_02270 [VDY51699.1]
CE8
  NCTC11356_01949 (YbhC) [VDY51387.1]
  NCTC11356_02866 (PemB) [VDY52283.1]
CE9
  NCTC11356_01824 (NagA) [VDY51267.1]
CE11
  NCTC11356_01106 (LpxC) [VDY50579.1]
AA10+CBM73
  NCTC11356_00725 (GbpA) [VDY50213.1]
CBM34+GH13
  NCTC11356_01392 (TvaI) [VDY50853.1]
CBM41+CBM48+GH13
  NCTC11356_01170 (PulA) [VDY50641.1]
CBM48+GH13
  NCTC11356_00350 (GlgB) [VDY49852.1]
  NCTC11356_03003 (Glgx_2) [VDY52418.1]
  NCTC11356_00351 (Glgx_1) [VDY49853.1]
  NCTC11356_03001 (TreZ) [VDY52416.1]
CBM50
  NCTC11356_04585 (Nlpd_1) [VDY54960.1]
  NCTC11356_02245 (YgaU) [VDY51675.1]
  NCTC11356_03700 (LytM) [VDY53319.1]
  NCTC11356_04852 (Nlpd_2) [VDY55356.1]
CBMnc
  NCTC11356_03454 [VDY52864.1]